# Biotin metabolism - Vibrio parahaemolyticus UCM-V493
KEGG pathway vph00780
Organism: Vibrio parahaemolyticus UCM-V493 (Prokaryotes > Bacteria > other Gammaproteobacteria > Vibrio)
Projected from a reference pathway through KEGG orthologs, so not all of it need apply to this organism.
Class: Metabolism > Metabolism of cofactors and vitamins

[Biotin biosynthesis, pimeloyl-ACP/CoA => biotin (module M00123, complete in this genome)]
(1) Pimeloyl-[acyl-carrier protein] => 8-Amino-7-oxononanoate. Pimeloyl-[acyl-carrier protein] + L-Alanine <=> 8-Amino-7-oxononanoate + Acyl-carrier protein + CO2 (R10124, EC 2.3.1.47). Catalysed by 8-amino-7-oxononanoate synthase: VPUCM_1192.
(2) New starting compound: Pimeloyl-CoA => 8-Amino-7-oxononanoate. Pimeloyl-CoA + L-Alanine <=> 8-Amino-7-oxononanoate + CoA + CO2 (R03210, EC 2.3.1.47). Catalysed by 8-amino-7-oxononanoate synthase: VPUCM_1192.
(3) 8-Amino-7-oxononanoate => 7,8-Diaminononanoate. S-Adenosyl-L-methionine + 8-Amino-7-oxononanoate <=> S-Adenosyl-4-methylthio-2-oxobutanoate + 7,8-Diaminononanoate (R03231, EC 2.6.1.62). Catalysed by adenosylmethionine---8-amino-7-oxononanoate aminotransferase: VPUCM_1190.
(4) 7,8-Diaminononanoate => Dethiobiotin. ATP + 7,8-Diaminononanoate + CO2 <=> ADP + Orthophosphate + Dethiobiotin (R03182, EC 6.3.3.3). Catalysed by dethiobiotin synthetase: VPUCM_1194.
(5) Dethiobiotin => Biotin. Dethiobiotin + Sulfur donor + 2 S-Adenosyl-L-methionine + 2 e- + 2 H+ <=> Biotin + 2 L-Methionine + 2 5'-Deoxyadenosine (R01078, EC 2.8.1.6). Catalysed by biotin synthase: VPUCM_1191.

[Pimeloyl-ACP biosynthesis, BioC-BioH pathway, malonyl-ACP => pimeloyl-ACP (module M00572, partly present)]
(1) Malonyl-[acyl-carrier protein] => Malonyl-[acp] methyl ester. S-Adenosyl-L-methionine + Malonyl-[acyl-carrier protein] <=> S-Adenosyl-L-homocysteine + Malonyl-[acp] methyl ester (R09543, EC 2.1.1.197). Catalysed by malonyl-CoA O-methyltransferase: VPUCM_1193.
(2) Malonyl-[acp] methyl ester => 3-Ketoglutaryl-[acp] methyl ester. Malonyl-[acp] methyl ester + Malonyl-[acyl-carrier protein] <=> 3-Ketoglutaryl-[acp] methyl ester + CO2 + Acyl-carrier protein (R10115, EC 2.3.1.179, 2.3.1.41). Catalysed by 3-oxoacyl-[acyl-carrier-protein] synthase I: VPUCM_0985, VPUCM_2283; 3-oxoacyl-[acyl-carrier-protein] synthase II: VPUCM_0982, VPUCM_2123.
(3) 3-Ketoglutaryl-[acp] methyl ester => 3-Hydroxyglutaryl-[acp] methyl ester. 3-Ketoglutaryl-[acp] methyl ester + NADPH + H+ <=> 3-Hydroxyglutaryl-[acp] methyl ester + NADP+ (R10116, EC 1.1.1.100). Catalysed by 3-oxoacyl-[acyl-carrier protein] reductase: VPUCM_0983, VPUCM_20387, VPUCM_20561, VPUCM_21016, VPUCM_2125.
(4) 3-Hydroxyglutaryl-[acp] methyl ester => Enoylglutaryl-[acp] methyl ester. 3-Hydroxyglutaryl-[acp] methyl ester <=> Enoylglutaryl-[acp] methyl ester + H2O (R10117, EC 4.2.1.59). Catalysed by 3-hydroxyacyl-[acyl-carrier-protein] dehydratase: VPUCM_0930.
(5) Enoylglutaryl-[acp] methyl ester => Glutaryl-[acp] methyl ester. Reaction R10118. No gene is listed for this step.
(6) Glutaryl-[acp] methyl ester => 3-Ketopimeloyl-[acp] methyl ester. Glutaryl-[acp] methyl ester + Malonyl-[acyl-carrier protein] <=> 3-Ketopimeloyl-[acp] methyl ester + CO2 + Acyl-carrier protein (R10119, EC 2.3.1.179, 2.3.1.41). Catalysed by 3-oxoacyl-[acyl-carrier-protein] synthase I: VPUCM_0985, VPUCM_2283; 3-oxoacyl-[acyl-carrier-protein] synthase II: VPUCM_0982, VPUCM_2123.
(7) 3-Ketopimeloyl-[acp] methyl ester => 3-Hydroxypimeloyl-[acp] methyl ester. 3-Ketopimeloyl-[acp] methyl ester + NADPH + H+ <=> 3-Hydroxypimeloyl-[acp] methyl ester + NADP+ (R10120, EC 1.1.1.100). Catalysed by 3-oxoacyl-[acyl-carrier protein] reductase: VPUCM_0983, VPUCM_20387, VPUCM_20561, VPUCM_21016, VPUCM_2125.
(8) 3-Hydroxypimeloyl-[acp] methyl ester => Enoylpimeloyl-[acp] methyl ester. 3-Hydroxypimeloyl-[acp] methyl ester <=> Enoylpimeloyl-[acp] methyl ester + H2O (R10121, EC 4.2.1.59). Catalysed by 3-hydroxyacyl-[acyl-carrier-protein] dehydratase: VPUCM_0930.
(9) Enoylpimeloyl-[acp] methyl ester => Pimeloyl-[acyl-carrier protein] methyl ester. Reaction R10122. No gene is listed for this step.
(10) Pimeloyl-[acyl-carrier protein] methyl ester => Pimeloyl-[acyl-carrier protein]. Pimeloyl-[acyl-carrier protein] methyl ester + H2O <=> Pimeloyl-[acyl-carrier protein] + Methanol (R09725, EC 3.1.1.85). Catalysed by pimeloyl-[acyl-carrier protein] methyl ester esterase: VPUCM_0143.

[Further reactions]
  8-Amino-7-(carboxyamino)nonanoate => Dethiobiotin. 8-Amino-7-(carboxyamino)nonanoate + ATP <=> Dethiobiotin + ADP + Orthophosphate (R12934, EC 6.3.3.3). Catalysed by dethiobiotin synthetase: VPUCM_1194.
  Biotin => Biotinyl-5'-AMP. ATP + Biotin <=> Diphosphate + Biotinyl-5'-AMP (R01074, EC 6.3.4.15). Catalysed by BirA family transcriptional regulator, biotin operon repressor / biotin---[acetyl-CoA-carboxylase] ligase: VPUCM_3016.
  Biotinyl-5'-AMP => Holo-[carboxylase]. Biotinyl-5'-AMP + Apo-[carboxylase] <=> AMP + Holo-[carboxylase] (R05145, EC 6.3.4.15). Catalysed by BirA family transcriptional regulator, biotin operon repressor / biotin---[acetyl-CoA-carboxylase] ligase: VPUCM_3016.

[Modules complete in this genome]
  Biotin biosynthesis, pimeloyl-ACP/CoA => biotin (M00123)
